IMP biosynthesis via de novo pathway in Aeromonas cavernicola

Class: Purine metabolism. Proteins placed by automatic annotation (unreviewed entries).

Sub-pathway: N(1)-(5-phospho-D-ribosyl)glycinamide from 5-phospho-alpha-D-ribose 1-diphosphate
Step 1 of 2: amidophosphoribosyltransferase (EC 2.4.2.14). Genes: purF (CUC53_08065, A0A2H9U5E2)
  5-phospho-beta-D-ribosylamine + L-glutamate + diphosphate = 5-phospho-alpha-D-ribose 1-diphosphate + L-glutamine + H2O [RHEA:14905]

Sub-pathway: N(2)-formyl-N(1)-(5-phospho-D-ribosyl)glycinamide from N(1)-(5-phospho-D-ribosyl)glycinamide (10-formyl THF route)
Step 1 of 1: phosphoribosylglycinamide formyltransferase 1 (EC 2.1.2.2). Genes: purN (CUC53_09690, A0A2H9U4V9)
  N(1)-(5-phospho-beta-D-ribosyl)glycinamide + (6R)-10-formyltetrahydrofolate = N(2)-formyl-N(1)-(5-phospho-beta-D-ribosyl)glycinamide + (6S)-5,6,7,8-tetrahydrofolate + H(+) [RHEA:15053]

Sub-pathway: 5-amino-1-(5-phospho-D-ribosyl)imidazole from N(2)-formyl-N(1)-(5-phospho-D-ribosyl)glycinamide
Step 2 of 2: phosphoribosylformylglycinamidine cyclo-ligase (EC 6.3.3.1). Genes: purM (CUC53_09695, A0A2H9U4U4)
  2-formamido-N(1)-(5-O-phospho-beta-D-ribosyl)acetamidine + ATP = 5-amino-1-(5-phospho-beta-D-ribosyl)imidazole + ADP + phosphate + H(+) [RHEA:23032]

Sub-pathway: 5-amino-1-(5-phospho-D-ribosyl)imidazole-4-carboxylate from 5-amino-1-(5-phospho-D-ribosyl)imidazole (N5-CAIR route)
Step 1 of 2: 5-(carboxyamino)imidazole ribonucleotide synthase (EC 6.3.4.18). Genes: purK (CUC53_14855, A0A2H9U239)
  5-amino-1-(5-phospho-beta-D-ribosyl)imidazole + hydrogencarbonate + ATP = 5-carboxyamino-1-(5-phospho-D-ribosyl)imidazole + ADP + phosphate + 2 H(+) [RHEA:19317]
Step 2 of 2: 5-(carboxyamino)imidazole ribonucleotide mutase (EC 5.4.99.18). Genes: purE (CUC53_14850, A0A2H9U1S7), purE (CUC53_11110, A0A2H9U3V1)
  5-carboxyamino-1-(5-phospho-D-ribosyl)imidazole + H(+) = 5-amino-1-(5-phospho-D-ribosyl)imidazole-4-carboxylate [RHEA:13193]

Sub-pathway: 5-amino-1-(5-phospho-D-ribosyl)imidazole-4-carboxamide from 5-amino-1-(5-phospho-D-ribosyl)imidazole-4-carboxylate
Step 1 of 2: phosphoribosylaminoimidazolesuccinocarboxamide synthase (EC 6.3.2.6). Genes: purC (CUC53_07850, A0A2H9U5I2)
  5-amino-1-(5-phospho-D-ribosyl)imidazole-4-carboxylate + L-aspartate + ATP = (2S)-2-[5-amino-1-(5-phospho-beta-D-ribosyl)imidazole-4-carboxamido]succinate + ADP + phosphate + 2 H(+) [RHEA:22628]
Step 2 of 2: adenylosuccinate lyase (EC 4.3.2.2). Genes: CUC53_16795 (A0A2H9U135)
  N(6)-(1,2-dicarboxyethyl)-AMP = fumarate + AMP [RHEA:16853]
  (2S)-2-[5-amino-1-(5-phospho-beta-D-ribosyl)imidazole-4-carboxamido]succinate = 5-amino-1-(5-phospho-beta-D-ribosyl)imidazole-4-carboxamide + fumarate [RHEA:23920]

Sub-pathway: formate from 10-formyl-5,6,7,8-tetrahydrofolate
Step 1 of 1: formyltetrahydrofolate deformylase (EC 3.5.1.10). Genes: purU (CUC53_13425, A0A2H9U2H8)
  (6R)-10-formyltetrahydrofolate + H2O = (6S)-5,6,7,8-tetrahydrofolate + formate + H(+) [RHEA:19833]

Not placed at a step:
Other members. Genes: CUC53_18415 (A0A2H9TZY8), purH (CUC53_09095, A0A2H9U510)
